Organism: Sphingopyxis italica. Proteins placed by automatic annotation (unreviewed entries).

Sub-pathway: glutaryl-CoA from L-lysine
Step 6 of 6: dihydrolipoyllysine-residue succinyltransferase (EC 2.3.1.61). Genes: GGR90_002661 (A0A7X6BA41)
  N(6)-[(R)-dihydrolipoyl]-L-lysyl-[protein] + succinyl-CoA = N(6)-[(R)-S(8)-succinyldihydrolipoyl]-L-lysyl-[protein] + CoA [RHEA:15213]

Pathway: L-lysine degradation via saccharopine pathway (amino-acid degradation) in Sphingopyxis italica.
